Organism: Durio zibethinus
Source: MapMan bin assignment (PLAZA 5.0)

Genes assigned to this bin (2):
- Duzib052G0573
- Duzib093G0144

MapMan bin: Protein translocation > nucleus > nucleocytoplasmic transport > cargo receptor activities > import karyopherin (IMB2)
Identifier: 23.5.1.2.3
Parent bin: Protein translocation > nucleus > nucleocytoplasmic transport > cargo receptor activities
